# Cysteine and methionine metabolism - Oenococcus alcoholitolerans
KEGG pathway oao00270
Organism: Oenococcus alcoholitolerans (Prokaryotes > Bacteria > Bacilli > Oenococcus)
Derived from the reference map by orthology, which does not show that the pathway is active here.
Only part of this genome's gene assignments is listed here.
Class: Metabolism > Amino acid metabolism

Cysteine and methionine are sulfur-containing amino acids. Cysteine is synthesized from serine through different pathways in different organism groups. In bacteria and plants, cysteine is converted from serine (via acetylserine) by transfer of hydrogen sulfide. In animals, methionine-derived homocysteine is used as sulfur source and its condensation product with serine (cystathionine) is converted to cysteine. Cysteine is metabolized to pyruvate in multiple routes. Methionine is an essential amino acid, which animals cannot synthesize. In bacteria and plants, methionine is synthesized from aspartate. S-Adenosylmethionine (SAM), synthesized from methionine and ATP, is a methyl group donor in many important transfer reactions including DNA methylation for regulation of gene expression. SAM may also be used to regenerate methionine in the methionine salvage pathway.

Reactions
L-Methionine => S-Adenosyl-L-methionine. Orthophosphate + Diphosphate + S-Adenosyl-L-methionine <=> ATP + L-Methionine + H2O (R00177, EC 2.5.1.6). Catalysed by S-adenosylmethionine synthetase: metK (ACKP2L_05545).
